(S)-allantoin degradation in Sinorhizobium terangae

Class: Nitrogen metabolism. Proteins placed by automatic annotation (unreviewed entries).

Member: ureidoglycolate lyase (EC 4.3.2.3). Genes: allA (GHK62_11105, A0A6N7LCF9), allA (GHK62_17660, A0A6N7LF69)
  (S)-ureidoglycolate = urea + glyoxylate [RHEA:11304]
